Pyridoxal 5'-phosphate biosynthesis in Tessaracoccus antarcticus

Class: Cofactor biosynthesis. Proteins placed by automatic annotation (unreviewed entries).

Member: pyridoxal 5'-phosphate synthase (glutamine hydrolyzing) (EC 4.3.3.6). Genes: pdxS (EAX62_10960, A0A3M0GCF6)
  aldehydo-D-ribose 5-phosphate + D-glyceraldehyde 3-phosphate + L-glutamine = pyridoxal 5'-phosphate + L-glutamate + phosphate + 3 H2O + H(+) [RHEA:31507]
Member: pyridoxal 5'-phosphate synthase (glutamine hydrolyzing) (EC 4.3.3.6); glutaminase (EC 3.5.1.2). Genes: pdxT (EAX62_10955, A0A3M0GF37)
  aldehydo-D-ribose 5-phosphate + D-glyceraldehyde 3-phosphate + L-glutamine = pyridoxal 5'-phosphate + L-glutamate + phosphate + 3 H2O + H(+) [RHEA:31507]
  L-glutamine + H2O = L-glutamate + NH4(+) [RHEA:15889]
